Organism: Anaeromyxobacter dehalogenans 2CP-1, genome GCF_000022145.1 (Myxococcota); 15 of 15 orthologous groups of one pathway present.

- AccA, Acetyl-CoA carboxylase alpha subunit (COG0825; EC 6.4.1.2): A2CP1_RS12295 (WP_012633580.1, 322 aa)
  hydrogencarbonate + acetyl-CoA + ATP = malonyl-CoA + ADP + phosphate + H(+)
- AccB, Biotin carboxyl carrier protein (COG0511): A2CP1_RS03405 (WP_012524752.1, 179 aa)
- AccC, Biotin carboxylase (COG0439; EC 6.3.4.14): A2CP1_RS07625 (WP_012632801.1, 424 aa)
  N(6)-biotinyl-L-lysyl-[protein] + hydrogencarbonate + ATP = N(6)-carboxybiotinyl-L-lysyl-[protein] + ADP + phosphate + H(+)
- AccD, Acetyl-CoA carboxylase beta subunit (COG0777; EC 6.4.1.2): A2CP1_RS13595 (WP_012633806.1, 286 aa)
  hydrogencarbonate + acetyl-CoA + ATP = malonyl-CoA + ADP + phosphate + H(+)
- FabD, Malonyl CoA-acyl carrier protein transacylase (COG0331; EC 2.3.1.39): A2CP1_RS14800 (WP_012634009.1, 313 aa)
  holo-[ACP] + malonyl-CoA = malonyl-[ACP] + CoA
- FabH, 3-oxoacyl-[acyl-carrier-protein] synthase III (COG0332; EC 2.3.1.41;EC 2.3.1.180): A2CP1_RS00030 (WP_012631462.1, 331 aa), A2CP1_RS14805 (WP_012634010.1, 326 aa)
  a fatty acyl-[ACP] + malonyl-[ACP] + H(+) = a 3-oxoacyl-[ACP] + holo-[ACP] + CO2; malonyl-[ACP] + acetyl-CoA + H(+) = 3-oxobutanoyl-[ACP] + CO2 + CoA
- FabG, 3-oxoacyl-[acyl-carrier-protein] reductase (COG1028; EC 1.1.1.100): A2CP1_RS02885 (WP_012631985.1, 303 aa), A2CP1_RS08240 (WP_012632911.1, 236 aa), A2CP1_RS08780 (WP_012633017.1, 535 aa), A2CP1_RS09115 (WP_012633082.1, 261 aa), A2CP1_RS13810 (WP_012633842.1, 262 aa), A2CP1_RS14795 (WP_012526842.1, 250 aa), A2CP1_RS14860 (WP_012634014.1, 256 aa), A2CP1_RS15130 (WP_012634065.1, 295 aa), A2CP1_RS15430 (WP_012634123.1, 238 aa), A2CP1_RS16740 (WP_015934471.1, 246 aa), A2CP1_RS16770 (WP_015934476.1, 246 aa), A2CP1_RS17035 (WP_041450702.1, 243 aa), A2CP1_RS17105 (WP_015934540.1, 243 aa), A2CP1_RS18280 (WP_015934735.1, 233 aa), A2CP1_RS19585 (WP_015934947.1, 257 aa), A2CP1_RS19655 (WP_015934959.1, 273 aa), A2CP1_RS20350 (WP_015935086.1, 1751 aa)
  a (3R)-hydroxyacyl-[ACP] + NADP(+) = a 3-oxoacyl-[ACP] + NADPH + H(+)
- FabA, 3-hydroxymyristoyl/3-hydroxydecanoyl-[acyl carrier protein] dehydratase (COG0764; EC 4.2.1.59): A2CP1_RS06055 (WP_012632543.1, 156 aa)
  a (3R)-hydroxyacyl-[ACP] = a (2E)-enoyl-[ACP] + H2O
- FabI, Enoyl-[acyl-carrier-protein] reductase (COG0623; EC 1.3.1.9): A2CP1_RS18295 (WP_015934738.1, 274 aa)
  a 2,3-saturated acyl-[ACP] + NAD(+) = a (2E)-enoyl-[ACP] + NADH + H(+)
- FabB, 3-oxoacyl-[acyl-carrier-protein] synthase (COG0304; EC 2.3.1.41): A2CP1_RS14785 (WP_012634008.1, 413 aa)
  a fatty acyl-[ACP] + malonyl-[ACP] + H(+) = a 3-oxoacyl-[ACP] + holo-[ACP] + CO2
- PaaJ, Acetyl-CoA acetyltransferase (COG0183; EC 2.3.1.9): A2CP1_RS00405 (WP_012631530.1, 398 aa), A2CP1_RS01925 (WP_012631800.1, 390 aa), A2CP1_RS02160 (WP_012631846.1, 435 aa), A2CP1_RS08005 (WP_012632869.1, 393 aa)
  2 acetyl-CoA = acetoacetyl-CoA + CoA
- FadB, 3-hydroxyacyl-CoA dehydrogenase (COG1250; EC 1.1.1.35): A2CP1_RS01920 (WP_012631799.1, 794 aa), A2CP1_RS02165 (WP_012631847.1, 725 aa), A2CP1_RS11455 (WP_012633451.1, 285 aa)
  a (3S)-3-hydroxyacyl-CoA + NAD(+) = a 3-oxoacyl-CoA + NADH + H(+)
- CaiD, Enoyl-CoA hydratase/carnithine racemase (COG1024; EC 4.2.1.17;EC 4.2.1.149): A2CP1_RS01920 (WP_012631799.1, 794 aa), A2CP1_RS02165 (WP_012631847.1, 725 aa), A2CP1_RS10515 (WP_012633290.1, 258 aa), A2CP1_RS11460 (WP_012633452.1, 260 aa), A2CP1_RS11565 (WP_012633473.1, 257 aa), A2CP1_RS19565 (WP_015934944.1, 262 aa)
  (1) a 4-saturated-(3S)-3-hydroxyacyl-CoA = a (3E)-enoyl-CoA + H2O. (2) a (3S)-3-hydroxyacyl-CoA = a (2E)-enoyl-CoA + H2O; (R)-carnitinyl-CoA = crotonobetainyl-CoA + H2O
- CaiA, Acyl-CoA dehydrogenase (COG1960; EC 1.3.99.-): A2CP1_RS01930 (WP_012631801.1, 591 aa), A2CP1_RS06305 (WP_012632584.1, 385 aa), A2CP1_RS11465 (WP_012633453.1, 380 aa), A2CP1_RS11470 (WP_012633454.1, 389 aa), A2CP1_RS11555 (WP_012633471.1, 379 aa), A2CP1_RS12745 (WP_012633662.1, 646 aa), A2CP1_RS16230 (WP_015934372.1, 559 aa), A2CP1_RS21505 (WP_015935294.1, 580 aa)
- AcpP, Acyl carrier protein (COG0236): A2CP1_RS02065 (WP_012631827.1, 100 aa), A2CP1_RS06635 (WP_012632644.1, 1538 aa), A2CP1_RS14790 (WP_011421799.1, 79 aa), A2CP1_RS14915 (WP_012634024.1, 87 aa)

Pathway or system: Fatty acids biosynthesis.
